pyrimidine deoxyribonucleotides dephosphorylation

Organism: Beta vulgaris subsp. vulgaris
Source: SugarbeetCyc enzyme list, placed on PMN pathways by enzyme name (computationally predicted pathway/genome database)

Identifier: PWY-7206
Pathway class: Metabolic Clusters; Pyrimidine Deoxyribonucleoside Degradation
Evidence in the reference record: experimental

Steps:
1. 5-hydroxy-CTP + H2O => 5-hydroxy-CMP + diphosphate + H+ (EC 3.6.1; RXN-14188)
   no enzyme is linked to this step in the database
2. dUTP + H2O => H+ + dUMP + diphosphate (EC 3.6.1.23, 3.6.1.9; DUTP-PYROP-RXN)
   enzyme: dUTP diphosphatase, encoded by BV5_108170_TOZI, BV_017720_JAEC
3. dCTP + H2O => H+ + dCMP + diphosphate (EC 3.6.1.9, 3.6.1.12, 3.6.1.65; DCTP-PYROPHOSPHATASE-RXN)
   enzyme: dCTP pyrophosphohydrolase, encoded by BV_017720_JAEC, BV3_048790_ZGKX, BV5_114050_IQDR, BV5_118280_UOMC, BV3_065030_IAJE

Genes (6): BV5_108170_TOZI, BV_017720_JAEC, BV3_048790_ZGKX, BV5_114050_IQDR, BV5_118280_UOMC, BV3_065030_IAJE
